Organism: Lupinus albus
Source: MapMan bin assignment (PLAZA 5.0)

Genes assigned to this bin (7):
Lalb_Chr04g0252501, Lalb_Chr21g0315641, Lalb_Chr10g0107531, Lalb_Chr06g0173341, Lalb_Chr20g0112181, Lalb_Chr25g0288631, Lalb_Chr17g0344841

MapMan bin: Carbohydrate metabolism > sucrose metabolism > biosynthesis > cytosolic fructose-bisphosphate aldolase
Identifier: 3.1.2.2
Parent bin: Carbohydrate metabolism > sucrose metabolism > biosynthesis
